A KEGG organism pathway
Organism: Phaeobacter gallaeciensis DSM 26640 (Prokaryotes > Bacteria > Alphaproteobacteria > Phaeobacter)
Projected from a reference pathway through KEGG orthologs, so not all of it need apply to this organism.

Reaction sequence 1
Step 1: L-Histidine => Urocanate. L-Histidine <=> Urocanate + Ammonia (R01168, EC 4.3.1.3). Catalysed by histidine ammonia-lyase: Gal_03702.
Step 2: Urocanate => 4-Imidazolone-5-propanoate. 4-Imidazolone-5-propanoate <=> Urocanate + H2O (R02914, EC 4.2.1.49). Catalysed by urocanate hydratase: Gal_03700.
Step 3: 4-Imidazolone-5-propanoate => N-Formimino-L-glutamate. 4-Imidazolone-5-propanoate + H2O <=> N-Formimino-L-glutamate (R02288, EC 3.5.2.7). Catalysed by imidazolonepropionase: Gal_03703.
Step 4: N-Formimino-L-glutamate => N-Formyl-L-glutamate. N-Formimino-L-glutamate + H2O <=> N-Formyl-L-glutamate + Ammonia (R02286, EC 3.5.3.13). Catalysed by formimidoylglutamate deiminase: Gal_03704.
Step 5: N-Formyl-L-glutamate => L-Glutamate. N-Formyl-L-glutamate + H2O <=> Formate + L-Glutamate (R00525, EC 3.5.1.68). Catalysed by N-formylglutamate deformylase: Gal_03701.

Reaction sequence 2 (genes listed for only part of it)
Step 1: 5-Phospho-alpha-D-ribose 1-diphosphate <=> 1-(5-Phospho-D-ribosyl)-ATP. 1-(5-Phospho-D-ribosyl)-ATP + Diphosphate <=> ATP + 5-Phospho-alpha-D-ribose 1-diphosphate (R01071, EC 2.4.2.17). Catalysed by ATP phosphoribosyltransferase: Gal_00432; ATP phosphoribosyltransferase regulatory subunit: Gal_00431.
Step 2: 1-(5-Phospho-D-ribosyl)-ATP => Phosphoribosyl-AMP. 1-(5-Phospho-D-ribosyl)-ATP + H2O <=> Phosphoribosyl-AMP + Diphosphate (R04035, EC 3.6.1.31). Catalysed by phosphoribosyl-ATP pyrophosphohydrolase: Gal_02568.
Step 3: Phosphoribosyl-AMP => 5-(5-Phospho-D-ribosylaminoformimino)-1-(5-phosphoribosyl)-imidazole-4-carboxamide. Phosphoribosyl-AMP + H2O <=> 5-(5-Phospho-D-ribosylaminoformimino)-1-(5-phosphoribosyl)-imidazole-4-carboxamide (R04037, EC 3.5.4.19). Catalysed by phosphoribosyl-AMP cyclohydrolase: Gal_01961.
Step 4: 5-(5-Phospho-D-ribosylaminoformimino)-1-(5-phosphoribosyl)-imidazole-4-carboxamide <=> N-(5'-Phospho-D-1'-ribulosylformimino)-5-amino-1-(5''-phospho-D-ribosyl)-4-imidazolecarboxamide (R04640, EC 5.3.1.16). Catalysed by phosphoribosylformimino-5-aminoimidazole carboxamide ribotide isomerase: Gal_01543, Gal_02564.
Step 5: N-(5'-Phospho-D-1'-ribulosylformimino)-5-amino-1-(5''-phospho-D-ribosyl)-4-imidazolecarboxamide => D-erythro-1-(Imidazol-4-yl)glycerol 3-phosphate. N-(5'-Phospho-D-1'-ribulosylformimino)-5-amino-1-(5''-phospho-D-ribosyl)-4-imidazolecarboxamide + L-Glutamine <=> D-erythro-1-(Imidazol-4-yl)glycerol 3-phosphate + 1-(5'-Phosphoribosyl)-5-amino-4-imidazolecarboxamide + L-Glutamate (R04558, EC 4.3.2.10). Catalysed by imidazole glycerol-phosphate synthase subunit HisF: Gal_02567; imidazole glycerol-phosphate synthase subunit HisH: Gal_02559.
Step 6: D-erythro-1-(Imidazol-4-yl)glycerol 3-phosphate => 3-(Imidazol-4-yl)-2-oxopropyl phosphate. D-erythro-1-(Imidazol-4-yl)glycerol 3-phosphate <=> 3-(Imidazol-4-yl)-2-oxopropyl phosphate + H2O (R03457, EC 4.2.1.19). Catalysed by imidazoleglycerol-phosphate dehydratase: Gal_02558.
Step 7: 3-(Imidazol-4-yl)-2-oxopropyl phosphate <=> L-Histidinol phosphate. L-Histidinol phosphate + 2-Oxoglutarate <=> 3-(Imidazol-4-yl)-2-oxopropyl phosphate + L-Glutamate (R03243, EC 2.6.1.9). Catalysed by histidinol-phosphate aminotransferase: Gal_00998, Gal_00868.
Step 8: L-Histidinol phosphate => L-Histidinol. Reaction R03013. No gene is listed for this step.
Step 9: L-Histidinol => L-Histidinal. L-Histidinol + NAD+ <=> L-Histidinal + NADH + H+ (R03012, EC 1.1.1.23). Catalysed by histidinol dehydrogenase: Gal_00127.
Step 10: L-Histidinal => L-Histidine. L-Histidinal + H2O + NAD+ <=> L-Histidine + NADH + H+ (R01163, EC 1.1.1.23). Catalysed by histidinol dehydrogenase: Gal_00127.

Further reactions
- Imidazole-4-acetaldehyde => Imidazole-4-acetate. Imidazole-4-acetaldehyde + NAD+ + H2O <=> Imidazole-4-acetate + NADH + H+ (R04065, EC 1.2.1.3). Catalysed by aldehyde dehydrogenase (NAD+): Gal_00036, Gal_03746, Gal_04271, Gal_03362, Gal_03341, Gal_03874.

Compounds on the reference map, across all species
L-Glutamate; 2-Oxoglutarate; L-Aspartate; 5-Phospho-alpha-D-ribose 1-diphosphate; L-Histidine; Carnosine; Histamine; N-Formimino-L-glutamate; Urocanate; L-Histidinol; N-Formyl-L-aspartate; N-Formyl-L-glutamate; L-Histidinol phosphate; N(pi)-Methyl-L-histidine; beta-Alanyl-N(pi)-methyl-L-histidine; 3-(Imidazol-4-yl)-2-oxopropyl phosphate; L-Histidinal; 1-(5-Phospho-D-ribosyl)-ATP; Phosphoribosyl-AMP; Imidazole-4-acetate; Imidazol-5-yl-pyruvate; N-Formimino-L-aspartate; 4-Imidazolone-5-propanoate; 1-(5-Phosphoribosyl)imidazole-4-acetate; D-erythro-1-(Imidazol-4-yl)glycerol 3-phosphate; 1-(5'-Phosphoribosyl)-5-amino-4-imidazolecarboxamide; 5-(5-Phospho-D-ribosylaminoformimino)-1-(5-phosphoribosyl)-imidazole-4-carboxamide; N-(5'-Phospho-D-1'-ribulosylformimino)-5-amino-1-(5''-phospho-D-ribosyl)-4-imidazolecarboxamide; N-Methylhistamine; Imidazole-4-acetaldehyde; (1-Ribosylimidazole)-4-acetate; 4-Imidazolone-5-acetate; 4-(beta-Acetylaminoethyl)imidazole; Hydantoin-5-propionate; Imidazole lactate; Ergothioneine; Thiourocanic acid; 4-Oxoglutaramate; Hercynine; Methylimidazole acetaldehyde; Methylimidazoleacetic acid; N-Carbamyl-L-glutamate; Isoglutamine; Formylisoglutamine; Dihydrourocanate; S-(Hercyn-2-yl)-L-cysteine S-oxide; gamma-L-Glutamyl-S-(hercyn-2-yl)-L-cysteine S-oxide

Name of this pathway: Histidine metabolism - Phaeobacter gallaeciensis DSM 26640
KEGG pathway pgd00340
Class: Metabolism > Amino acid metabolism

Modules complete in this genome
- Histidine degradation, histidine => N-formiminoglutamate => glutamate (M00045)

Related pathways
- Pentose phosphate pathway; Purine metabolism; Alanine, aspartate and glutamate metabolism
